Organism: Lupinus albus. Proteins placed by automatic annotation (unreviewed entries).

Member: chlorophyllase (EC 3.1.1.14). Genes: Lalb_Chr19g0127911 (A0A6A4NNL7), Lalb_Chr19g0127931 (A0A6A4P121)
  a chlorophyll + H2O = a chlorophyllide + phytol + H(+) [RHEA:19605]

Pathway: chlorophyll degradation (porphyrin-containing compound metabolism) in Lupinus albus.
